Thiamine metabolism - Kitasatospora setae
KEGG pathway ksk00730
Organism: Kitasatospora setae (Prokaryotes > Bacteria > Actinomycetota > Kitasatospora)
Derived from the reference map by orthology, which does not show that the pathway is active here.
Class: Metabolism > Metabolism of cofactors and vitamins

[Thiamine biosynthesis, prokaryotes, AIR (+ DXP/glycine) => TMP/TPP (module M00895, partly present)]
1) Sulfur-carrier protein => Adenylyl-[sulfur-carrier protein]. Reaction R07459. No gene is listed for this step.
2) Adenylyl-[sulfur-carrier protein] => Thiocarboxy-[sulfur-carrier protein]. Reaction R07461. No gene is listed for this step.
3) New starting compound: Glycine => Iminoglycine. Glycine + Oxygen <=> Iminoglycine + Hydrogen peroxide (R07463, EC 1.4.3.19). Catalysed by glycine oxidase: goxB (KSE_21480).
4) 1-Deoxy-D-xylulose 5-phosphate + Iminoglycine + Thiocarboxy-[sulfur-carrier protein] => 2-[(2R,5Z)-2-Carboxy-4-methylthiazol-5(2H)-ylidene]ethyl phosphate. 1-Deoxy-D-xylulose 5-phosphate + Iminoglycine + Thiocarboxy-[sulfur-carrier protein] <=> 2-[(2R,5Z)-2-Carboxy-4-methylthiazol-5(2H)-ylidene]ethyl phosphate + Sulfur-carrier protein + 2 H2O (R10247, EC 2.8.1.10). Catalysed by thiazole synthase: thiG (KSE_21500).
5) 2-[(2R,5Z)-2-Carboxy-4-methylthiazol-5(2H)-ylidene]ethyl phosphate => 2-(2-Carboxy-4-methylthiazol-5-yl)ethyl phosphate. Reaction R09977. No gene is listed for this step.
6) New starting compound: Aminoimidazole ribotide => 4-Amino-2-methyl-5-(phosphooxymethyl)pyrimidine. Aminoimidazole ribotide + S-Adenosyl-L-methionine <=> 4-Amino-2-methyl-5-(phosphooxymethyl)pyrimidine + 5'-Deoxyadenosine + L-Methionine + Formate + CO (R03472, EC 4.1.99.17). Catalysed by phosphomethylpyrimidine synthase: thiC (KSE_39900).
7) 4-Amino-2-methyl-5-(phosphooxymethyl)pyrimidine => 4-Amino-5-hydroxymethyl-2-methylpyrimidine diphosphate. ATP + 4-Amino-2-methyl-5-(phosphooxymethyl)pyrimidine <=> ADP + 4-Amino-5-hydroxymethyl-2-methylpyrimidine diphosphate (R04509, EC 2.7.4.7). Catalysed by hydroxymethylpyrimidine/phosphomethylpyrimidine kinase: thiD (KSE_51550).
8) 4-Amino-5-hydroxymethyl-2-methylpyrimidine diphosphate + 2-(2-Carboxy-4-methylthiazol-5-yl)ethyl phosphate => Thiamin monophosphate. 4-Amino-5-hydroxymethyl-2-methylpyrimidine diphosphate + 2-(2-Carboxy-4-methylthiazol-5-yl)ethyl phosphate <=> Thiamin monophosphate + Diphosphate + CO2 (R10712, EC 2.5.1.3). Catalysed by thiamine-phosphate pyrophosphorylase: thiE (KSE_21450).
9) Thiamin monophosphate => Thiamin diphosphate. ATP + Thiamin monophosphate <=> ADP + Thiamin diphosphate (R00617, EC 2.7.4.16). Catalysed by thiamine-monophosphate kinase: thiL (KSE_51530).

[Thiamine salvage pathway, HMP/HET => TMP (module M00899, partly present)]
1) 5-(2-Hydroxyethyl)-4-methylthiazole => 4-Methyl-5-(2-phosphooxyethyl)thiazole. Reaction R04448. No gene is listed for this step.
2) New starting compound: 4-Amino-5-hydroxymethyl-2-methylpyrimidine => 4-Amino-2-methyl-5-(phosphooxymethyl)pyrimidine. ATP + 4-Amino-5-hydroxymethyl-2-methylpyrimidine <=> ADP + 4-Amino-2-methyl-5-(phosphooxymethyl)pyrimidine (R03471, EC 2.7.1.49). Catalysed by hydroxymethylpyrimidine/phosphomethylpyrimidine kinase: thiD.
3) 4-Amino-2-methyl-5-(phosphooxymethyl)pyrimidine => 4-Amino-5-hydroxymethyl-2-methylpyrimidine diphosphate. Reaction R04509 (thiD), as in step 7 of module M00895.
4) 4-Amino-5-hydroxymethyl-2-methylpyrimidine diphosphate + 4-Methyl-5-(2-phosphooxyethyl)thiazole => Thiamin monophosphate. 4-Amino-5-hydroxymethyl-2-methylpyrimidine diphosphate + 4-Methyl-5-(2-phosphooxyethyl)thiazole <=> Diphosphate + Thiamin monophosphate (R03223, EC 2.5.1.3). Catalysed by thiamine-phosphate pyrophosphorylase: thiE.

[Further reactions]
  Thiamin monophosphate => Thiamine. Thiamin monophosphate + H2O <=> Thiamine + Orthophosphate (R02135, EC 3.1.3.100). Catalysed by ribosome biogenesis GTPase / thiamine phosphate phosphatase: rsgA1 (KSE_19910), rsgA2 (KSE_49150).
  Thiamin diphosphate => Thiamin monophosphate. Thiamin diphosphate + H2O <=> Thiamin monophosphate + Orthophosphate (R00615, EC 3.6.1.-). Catalysed by ribosome biogenesis GTPase / thiamine phosphate phosphatase: rsgA1, rsgA2.
  Thiamin diphosphate => Thiamin triphosphate. Thiamin diphosphate + ADP <=> Thiamin triphosphate + AMP (R11319, EC 2.7.4.3). Catalysed by adenylate kinase: adk (KSE_31410).
  Thiamine => 4-Amino-5-hydroxymethyl-2-methylpyrimidine + 5-(2-Hydroxyethyl)-4-methylthiazole. Thiamine + H2O <=> 4-Amino-5-hydroxymethyl-2-methylpyrimidine + 5-(2-Hydroxyethyl)-4-methylthiazole + H+ (R02133, EC 3.5.99.2). Catalysed by thiaminase (transcriptional activator TenA): KSE_39800.
  4-Amino-5-aminomethyl-2-methylpyrimidine => 4-Amino-5-hydroxymethyl-2-methylpyrimidine. 4-Amino-5-aminomethyl-2-methylpyrimidine + H2O <=> 4-Amino-5-hydroxymethyl-2-methylpyrimidine + Ammonia (R09993, EC 3.5.99.2). Catalysed by thiaminase (transcriptional activator TenA): KSE_39800.
  D-Glyceraldehyde 3-phosphate + Pyruvate => 1-Deoxy-D-xylulose 5-phosphate. Pyruvate + D-Glyceraldehyde 3-phosphate <=> 1-Deoxy-D-xylulose 5-phosphate + CO2 (R05636, EC 2.2.1.7). Catalysed by 1-deoxy-D-xylulose-5-phosphate synthase: dxs1 (KSE_17560), dxs2 (KSE_55030).
  [Enzyme]-cysteine + L-Cysteine => [Enzyme]-S-sulfanylcysteine. [Enzyme]-cysteine + L-Cysteine <=> [Enzyme]-S-sulfanylcysteine + L-Alanine (R07460, EC 2.8.1.7). Catalysed by cysteine desulfurase: KSE_21970, KSE_51010.
